RNA processing > RNA 3'-end processing > mRNA polyadenylation > Cleavage and Polyadenylation Specificity Factor (CPSF) complex > nuclease component CPSF73-II
Ceratophyllum demersum, MapMan bin assignment (PLAZA 5.0)

Identifier: 16.3.1.2.4
Parent bin: RNA processing > RNA 3'-end processing > mRNA polyadenylation > Cleavage and Polyadenylation Specificity Factor (CPSF) complex

Genes assigned to this bin (1):
- CDE04G3481
